Organism: Cephalopterus ornatus. Proteins placed by automatic annotation (unreviewed entries).

Sub-pathway: AMP from IMP
Step 2 of 2: adenylosuccinate lyase (EC 4.3.2.2). Genes: Adsl (CEPORN_R10629, A0A7K5TNM7)
  N(6)-(1,2-dicarboxyethyl)-AMP = fumarate + AMP [RHEA:16853]
  (2S)-2-[5-amino-1-(5-phospho-beta-D-ribosyl)imidazole-4-carboxamido]succinate = 5-amino-1-(5-phospho-beta-D-ribosyl)imidazole-4-carboxamide + fumarate [RHEA:23920]

Pathway: AMP biosynthesis via de novo pathway (purine metabolism) in Cephalopterus ornatus.
